7-cyano-7-deazaguanine biosynthesis in Agrobacterium fabrum str. C58

Class: Purine metabolism. Proteins placed by automatic annotation (unreviewed entries).

Member: 6-carboxytetrahydropterin synthase (EC 4.1.2.50). Genes: exsC (Atu3345, A9CF17)
  7,8-dihydroneopterin 3'-triphosphate + H2O = 6-carboxy-5,6,7,8-tetrahydropterin + triphosphate + acetaldehyde + 2 H(+) [RHEA:27966]
